Organism: Mycoplasmopsis canis UFG4. Proteins placed by automatic annotation (unreviewed entries).

Sub-pathway: nicotinate D-ribonucleotide from nicotinate
Step 1 of 1: nicotinate phosphoribosyltransferase (EC 6.3.4.21); nicotinate-nucleotide diphosphorylase (carboxylating) (EC 2.4.2.19). Genes: MCANUFG4_00808 (I1A6K9)
  5-phospho-alpha-D-ribose 1-diphosphate + nicotinate + ATP + H2O = nicotinate beta-D-ribonucleotide + ADP + phosphate + diphosphate [RHEA:36163]
  nicotinate beta-D-ribonucleotide + CO2 + diphosphate = quinolinate + 5-phospho-alpha-D-ribose 1-diphosphate + 2 H(+) [RHEA:12733]

Sub-pathway: deamido-NAD(+) from nicotinate D-ribonucleotide
Step 1 of 1: nicotinate-nucleotide adenylyltransferase (EC 2.7.7.18); bis(5'-nucleosyl)-tetraphosphatase (symmetrical) (EC 3.6.1.41). Genes: nadD (MCANUFG4_03100, I1A4M6)
  nicotinate beta-D-ribonucleotide + ATP + H(+) = deamido-NAD(+) + diphosphate [RHEA:22860]
  P(1),P(4)-bis(5'-adenosyl) tetraphosphate + H2O = 2 ADP + 2 H(+) [RHEA:24252]

Sub-pathway: NAD(+) from deamido-NAD(+) (ammonia route)
Step 1 of 1: NAD(+) synthase (EC 6.3.1.5). Genes: nadE (MCANUFG4_01696, I1A5J0)
  deamido-NAD(+) + NH4(+) + ATP = AMP + diphosphate + NAD(+) + H(+) [RHEA:21188]

Pathway: NAD(+) biosynthesis (cofactor biosynthesis) in Mycoplasmopsis canis UFG4.
